Gluconeogenesis in Sediminibacterium TEGAF015

Genome GCF_025997995.1 (Bacteroidota); 3 of 6 orthologous groups present.

- PckA, Phosphoenolpyruvate carboxykinase, ATP-dependent (COG1866; EC 4.1.1.49): TEGAF0_RS00685 (WP_264899231.1, 522 aa)
- Fbp, Fructose-1,6-bisphosphatase (COG0158; EC 3.1.3.11): TEGAF0_RS01500 (WP_264899478.1, 337 aa)
- SuhB, Archaeal fructose-1,6-bisphosphatase (COG0483; EC 3.1.3.11): TEGAF0_RS10460 (WP_264898128.1, 258 aa)
Not found in this genome: PpsA (COG0574), PckG (COG1274), FbpC (COG3855)
